Protein biosynthesis > translation elongation > eEF1 aminoacyl-tRNA binding factor activity > eEF1B eEF1A-GDP-recycling complex
Prasinoderma coloniale, MapMan bin assignment (PLAZA 5.0)

Identifier: 17.5.1.2
Parent bin: Protein biosynthesis > translation elongation > eEF1 aminoacyl-tRNA binding factor activity
Child terms with annotated genes: Protein biosynthesis > translation elongation > eEF1 aminoacyl-tRNA binding factor activity > eEF1B eEF1A-GDP-recycling complex > component eEF1B-gamma (1)

Protein biosynthesis > translation elongation > eEF1 aminoacyl-tRNA binding factor activity > eEF1B eEF1A-GDP-recycling complex > component eEF1B-gamma (1):
PRCOL_00001394
